# Protein modification > glycosylation > N-linked glycosylation > DPMS dolichol-phosphate-mannose synthase complex

Organism: Trochodendron aralioides
Source: MapMan bin assignment (PLAZA 5.0)

Protein modification > glycosylation > N-linked glycosylation > DPMS dolichol-phosphate-mannose synthase complex > catalytic component DPMS1 (1):
- TAR376G1187

Protein modification > glycosylation > N-linked glycosylation > DPMS dolichol-phosphate-mannose synthase complex > membrane-anchor component DPMS2 (2):
TAR119G0002, TAR375G0363

Protein modification > glycosylation > N-linked glycosylation > DPMS dolichol-phosphate-mannose synthase complex > membrane-anchor component DPMS3 (2):
TAR362G1026, TAR633G0277

Identifier: 18.1.1.2
Parent bin: Protein modification > glycosylation > N-linked glycosylation
Child terms with annotated genes: Protein modification > glycosylation > N-linked glycosylation > DPMS dolichol-phosphate-mannose synthase complex > catalytic component DPMS1 (1); Protein modification > glycosylation > N-linked glycosylation > DPMS dolichol-phosphate-mannose synthase complex > membrane-anchor component DPMS2 (2); Protein modification > glycosylation > N-linked glycosylation > DPMS dolichol-phosphate-mannose synthase complex > membrane-anchor component DPMS3 (2)
